Organism: Setaria italica
Source: MapMan bin assignment (PLAZA 5.0)

Kinase component ATG1 (3):
Seita.3G006400, Seita.9G459800, Seita.9G562100

Accessory component ATG13 (3):
Seita.1G252500, Seita.7G182900, Seita.8G043000

Multifunctional scaffold component ATG11 (1):
Seita.1G063400

Accessory component ATG101 (2):
Seita.3G302800, Seita.4G113000

MapMan bin: Protein homeostasis > autophagy > initiation complex
Identifier: 19.3.1
Parent bin: Protein homeostasis > autophagy
Child terms with annotated genes: Protein homeostasis > autophagy > initiation complex > kinase component ATG1 (3); Protein homeostasis > autophagy > initiation complex > accessory component ATG13 (3); Protein homeostasis > autophagy > initiation complex > multifunctional scaffold component ATG11 (1); Protein homeostasis > autophagy > initiation complex > accessory component ATG101 (2)
